Fatty acid biosynthesis in Hyphomonas jannaschiana VP2

Class: Lipid metabolism. Proteins placed by automatic annotation (unreviewed entries).

Member: enoyl-[acyl-carrier-protein] reductase (NADH) (EC 1.3.1.9). Genes: HJA_08619 (A0A059FCU2)
  a 2,3-saturated acyl-[ACP] + NAD(+) = a (2E)-enoyl-[ACP] + NADH + H(+) [RHEA:10240]
Member: beta-ketoacyl-[acyl-carrier-protein] synthase III (EC 2.3.1.180). Genes: fabH (HJA_14619, A0A059F8G1)
  malonyl-[ACP] + acetyl-CoA + H(+) = 3-oxobutanoyl-[ACP] + CO2 + CoA [RHEA:12080]
Member: 3-hydroxyacyl-[acyl-carrier-protein] dehydratase (EC 4.2.1.59); trans-2-decenoyl-[acyl-carrier-protein] isomerase (EC 5.3.3.14). Genes: fabA (HJA_08614, A0A059FCZ3)
  a (3R)-hydroxyacyl-[ACP] = a (2E)-enoyl-[ACP] + H2O [RHEA:13097]
  (3R)-hydroxydecanoyl-[ACP] = (2E)-decenoyl-[ACP] + H2O [RHEA:41860]
  (2E)-decenoyl-[ACP] = (3Z)-decenoyl-[ACP] [RHEA:23568]
Member: 3-oxoacyl-[acyl-carrier-protein] reductase (EC 1.1.1.100). Genes: HJA_14729 (A0A059F8F0)
  a (3R)-hydroxyacyl-[ACP] + NADP(+) = a 3-oxoacyl-[ACP] + NADPH + H(+) [RHEA:17397]
Member: beta-ketoacyl-[acyl-carrier-protein] synthase I (EC 2.3.1.41); beta-ketoacyl-[acyl-carrier-protein] synthase II (EC 2.3.1.179). Genes: HJA_14739 (A0A059F8E8)
  a fatty acyl-[ACP] + malonyl-[ACP] + H(+) = a 3-oxoacyl-[ACP] + holo-[ACP] + CO2 [RHEA:22836]
  (9Z)-hexadecenoyl-[ACP] + malonyl-[ACP] + H(+) = 3-oxo-(11Z)-octadecenoyl-[ACP] + holo-[ACP] + CO2 [RHEA:55040]
Other members. Genes: acpP (HJA_14734, A0A059F8G4), HJA_11954 (A0A059FB03)
